# Proteasome - Komagataella phaffii
KEGG pathway ppa03050
Organism: Komagataella phaffii (Eukaryotes > Fungi > Ascomycetes > Pichiomycetes)
Genes are placed on KEGG's reference pathway by orthology. The organism may not use every step.
Class: Genetic Information Processing > Folding, sorting and degradation

[Genes]
- PAS_chr3_0223: non-ATPase regulatory subunit of the 26S proteasome lid [K03033]
- PAS_chr2-1_0392: Protein with similarity to the p27 subunit of mammalian proteasome modulator [K06693]
- PAS_chr1-1_0299: Essential, non-ATPase regulatory subunit of the 26S proteasome lid [K03035]
- PAS_chr3_1069: Essential, non-ATPase regulatory subunit of the 26S proteasome lid [K03036]
- PAS_chr3_0457: Essential, non-ATPase regulatory subunit of the 26S proteasome [K03037]
- PAS_chr1-3_0195: Essential, non-ATPase regulatory subunit of the 26S proteasome [K03038]
- PAS_chr3_0513: hypothetical protein [K03038]
- PAS_chr1-1_0079: Non-ATPase regulatory subunit of the 26S proteasome [K03039]
- PAS_chr2-2_0341: Metalloprotease subunit of the 19S regulatory particle of the 26S proteasome lid [K03030]
- PAS_chr4_0299: hypothetical protein [K10881]
- PAS_chr3_1083: Non-ATPase base subunit of the 19S regulatory particle (RP) of the 26S proteasome [K03029]
- PAS_chr3_0898: Non-ATPase base subunit of the 19S regulatory particle of the 26S proteasome [K03028]
- PAS_chr2-1_0656: Subunit of the 26S proteasome, substrate of the N-acetyltransferase Nat1p [K03032]
- PAS_chr2-1_0597: hypothetical protein [K06691]
- PAS_chr4_0736: One of six ATPases of the 19S regulatory particle of the 26S proteasome [K03061]
- PAS_chr4_0731: One of six ATPases of the 19S regulatory particle of the 26S proteasome [K03062]
- PAS_chr1-1_0054: One of six ATPases of the 19S regulatory particle of the 26S proteasome involved in the degradation [K03066]
- PAS_chr4_0387: One of six ATPases of the 19S regulatory particle of the 26S proteasome [K03064]
- PAS_chr4_0300: One of six ATPases of the 19S regulatory particle of the 26S proteasome [K03065]
- PAS_chr3_0881: One of six ATPases of the 19S regulatory particle of the 26S proteasome [K03063]
- PAS_chr3_0776: Proteosome activator subunit [K06699]
- PAS_chr4_0066: Alpha 1 subunit of the 20S core complex of the 26S proteasome [K02730; EC 3.4.25.1]
- PAS_chr2-1_0188: Alpha 2 subunit of the 20S proteasome [K02726; EC 3.4.25.1]
- PAS_chr4_0506: Alpha 3 subunit of the 20S proteasome, the only nonessential 20S subunit [K02728; EC 3.4.25.1]
- PAS_chr3_0450: Alpha 4 subunit of the 20S proteasome [K02731; EC 3.4.25.1]
- PAS_chr3_1129: Alpha 5 subunit of the 20S proteasome involved in ubiquitin-dependent catabolism [K02729; EC 3.4.25.1]
- PAS_chr2-1_0291: Alpha 6 subunit of the 20S proteasome [K02725; EC 3.4.25.1]
- PAS_chr3_0699: Alpha 7 subunit of the 20S proteasome [K02727; EC 3.4.25.1]
- PAS_chr3_0748: Beta 1 subunit of the 20S proteasome, responsible for cleavage after acidic residues in peptides [K02738; EC 3.4.25.1]
- PAS_chr2-1_0122: Endopeptidase with trypsin-like activity that cleaves after basic residues [K02739; EC 3.4.25.1]
- PAS_chr2-2_0073: Beta 3 subunit of the 20S proteasome involved in ubiquitin-dependent catabolism [K02735; EC 3.4.25.1]
- PAS_chr1-4_0117: Beta 4 subunit of the 20S proteasome [K02734; EC 3.4.25.1]
- PAS_chr4_0668: Beta 5 subunit of the 20S proteasome, responsible for the chymotryptic activity of the proteasome [K02737; EC 3.4.25.1]
- PAS_chr4_0776: Beta 6 subunit of the 20S proteasome [K02732; EC 3.4.25.1]
- PAS_chr1-4_0567: Beta 7 subunit of the 20S proteasome [K02736; EC 3.4.25.1]
- PAS_chr2-1_0431: Short-lived chaperone required for correct maturation of the 20S proteasome [K11599]
